One subsystem of EMBL GEMs Brachybacterium phenoliresistens W13A50, a genome-scale metabolic model of Brachybacterium phenoliresistens W13A50: 3 reactions and 1 gene.
The model file names no subsystems; reactions are grouped by the subsystem or pathway that their identifiers have in BiGG, VMH, KEGG or MetaCyc, so a group may be only a fragment of its pathway.

1. Mannase
   H2O + Mannotetraose => D-Mannose + Mannotriose (beta-1,4)  (cytosol)
   Genes: WP_084148615.1

2. Mannase
   H2O + Mannotriose (beta-1,4) => D-Mannose + Mannobiose (beta-1,4)  (cytosol)
   Genes: WP_084148615.1

3. Mannase
   H2O + Mannobiose (beta-1,4) => 2 D-Mannose  (cytosol)
   Genes: WP_084148615.1

Subsystem: Mannan Metabolism